Peptidoglycan biosynthesis in Puia dinghuensis

Class: Cell wall biogenesis. Proteins placed by automatic annotation (unreviewed entries).

Member: D-alanine--D-alanine ligase (EC 6.3.2.4). Genes: ddl (GCM10011511_52320, A0A8J2UIA1)
  2 D-alanine + ATP = D-alanyl-D-alanine + ADP + phosphate + H(+) [RHEA:11224]
Member: UDP-N-acetylmuramate dehydrogenase (EC 1.3.1.98). Genes: murB (GCM10011511_00320, A0A8J2U664)
  UDP-N-acetyl-alpha-D-muramate + NADP(+) = UDP-N-acetyl-3-O-(1-carboxyvinyl)-alpha-D-glucosamine + NADPH + H(+) [RHEA:12248]
Member: glutamate racemase (EC 5.1.1.3). Genes: murI (GCM10011511_36300, A0A8J2UFH2)
  L-glutamate = D-glutamate [RHEA:12813]
Member: UDP-N-acetylmuramoyl-L-alanine--D-glutamate ligase (EC 6.3.2.9). Genes: murD (GCM10011511_31500, A0A8J2UEN3)
  UDP-N-acetyl-alpha-D-muramoyl-L-alanine + D-glutamate + ATP = UDP-N-acetyl-alpha-D-muramoyl-L-alanyl-D-glutamate + ADP + phosphate + H(+) [RHEA:16429]
Member: UDP-N-acetylglucosamine 1-carboxyvinyltransferase (EC 2.5.1.7). Genes: murA (GCM10011511_36460, A0A8J2UFT3)
  phosphoenolpyruvate + UDP-N-acetyl-alpha-D-glucosamine = UDP-N-acetyl-3-O-(1-carboxyvinyl)-alpha-D-glucosamine + phosphate [RHEA:18681]
Member: UDP-N-acetylmuramate--L-alanine ligase (EC 6.3.2.8). Genes: murC (GCM10011511_31470, A0A8J2UE87)
  UDP-N-acetyl-alpha-D-muramate + L-alanine + ATP = UDP-N-acetyl-alpha-D-muramoyl-L-alanine + ADP + phosphate + H(+) [RHEA:23372]
Member: UDP-N-acetylmuramoyl-L-alanyl-D-glutamate--2,6-diaminopimelate ligase (EC 6.3.2.13). Genes: murE (GCM10011511_31520, A0A8J2UEJ2)
  UDP-N-acetyl-alpha-D-muramoyl-L-alanyl-D-glutamate + meso-2,6-diaminopimelate + ATP = UDP-N-acetyl-alpha-D-muramoyl-L-alanyl-gamma-D-glutamyl-meso-2,6-diaminopimelate + ADP + phosphate + H(+) [RHEA:23676]
Member: peptidoglycan glycosyltransferase (EC 2.4.99.28). Genes: mtgA (GCM10011511_38200, A0A8J2UFL9)
  [GlcNAc-(1->4)-Mur2Ac(oyl-L-Ala-gamma-D-Glu-L-Lys-D-Ala-D-Ala)](n)-di-trans,octa-cis-undecaprenyl diphosphate + beta-D-GlcNAc-(1->4)-Mur2Ac(oyl-L-Ala-gamma-D-Glu-L-Lys-D-Ala-D-Ala)-di-trans,octa-cis-undecaprenyl diphosphate = [GlcNAc-(1->4)-Mur2Ac(oyl-L-Ala-gamma-D-Glu-L-Lys-D-Ala-D-Ala)](n+1)-di-trans,octa-cis-undecaprenyl diphosphate + di-trans,octa-cis-undecaprenyl diphosphate + H(+) [RHEA:23708]
Member: UDP-N-acetylmuramoyl-tripeptide--D-alanyl-D-alanine ligase (EC 6.3.2.10). Genes: murF (GCM10011511_55490, A0A8J2UIX6)
  D-alanyl-D-alanine + UDP-N-acetyl-alpha-D-muramoyl-L-alanyl-gamma-D-glutamyl-meso-2,6-diaminopimelate + ATP = UDP-N-acetyl-alpha-D-muramoyl-L-alanyl-gamma-D-glutamyl-meso-2,6-diaminopimeloyl-D-alanyl-D-alanine + ADP + phosphate + H(+) [RHEA:28374]
Member: phospho-N-acetylmuramoyl-pentapeptide-transferase (EC 2.7.8.13). Genes: mraY (GCM10011511_31510, A0A8J2UEX2)
  UDP-N-acetyl-alpha-D-muramoyl-L-alanyl-gamma-D-glutamyl-meso-2,6-diaminopimeloyl-D-alanyl-D-alanine + di-trans,octa-cis-undecaprenyl phosphate = di-trans,octa-cis-undecaprenyl diphospho-N-acetyl-alpha-D-muramoyl-L-alanyl-D-glutamyl-meso-2,6-diaminopimeloyl-D-alanyl-D-alanine + UMP [RHEA:28386]
Member: undecaprenyldiphospho-muramoylpentapeptide beta-N-acetylglucosaminyltransferase (EC 2.4.1.227). Genes: murG (GCM10011511_31480, A0A8J2UEA0)
  di-trans,octa-cis-undecaprenyl diphospho-N-acetyl-alpha-D-muramoyl-L-alanyl-D-glutamyl-meso-2,6-diaminopimeloyl-D-alanyl-D-alanine + UDP-N-acetyl-alpha-D-glucosamine = di-trans,octa-cis-undecaprenyl diphospho-[N-acetyl-alpha-D-glucosaminyl-(1->4)]-N-acetyl-alpha-D-muramoyl-L-alanyl-D-glutamyl-meso-2,6-diaminopimeloyl-D-alanyl-D-alanine + UDP + H(+) [RHEA:31227]
Other members. Genes: GCM10011511_20220 (A0A8J2UC36), GCM10011511_22210 (A0A8J2UD60), GCM10011511_35890 (A0A8J2UF37), GCM10011511_13530 (A0A8J2XS24)
